# Protein biosynthesis > ribosome biogenesis > large ribosomal subunit (LSU) > LSU processome > pre-60S ribosomal subunit nuclear assembly > regulatory GTPase (NUG1/NSN1)

Organism: Marchantia polymorpha
Source: MapMan bin assignment (PLAZA 5.0)

Genes assigned to this bin (1):
- Mapoly0030s0053

Identifier: 17.1.2.2.1.9
Parent bin: Protein biosynthesis > ribosome biogenesis > large ribosomal subunit (LSU) > LSU processome > pre-60S ribosomal subunit nuclear assembly
